# CKAP4
Organism: Gallus gallus

Ligands in cell-cell communication lists:
1. DKK3 (Dickkopf-related protein 3): listed by ConnectomeDB2025; inferred from the human pair; PMID 39571512
2. DKK4: listed by ConnectomeDB2025; inferred from the human pair; PMID 27322059
3. FZD8 (Frizzled-8 (Fragment)): listed by ConnectomeDB2025; inferred from the human pair; PMID 28893174
4. SFTPA1: listed by ConnectomeDB2025; inferred from the human pair; PMID 16556726